E_coli_KTE31_388739.3_draft (MGXlab/DNNGIOR): Transport
Organism: Roseobacter sp. SK209-2-6
81 reactions and 219 genes.
The model file names no subsystems; reactions are grouped by the subsystem or pathway that their identifiers have in BiGG, VMH, KEGG or MetaCyc, so a group may be only a fragment of its pathway.

- H+ [extracellular space] + Fumarate [extracellular space] <=> Fumarate [cytosol] + H+ [cytosol]. Transport of dicarboxylates, extracellular (EC 2.A.56.-.-), encoded by fig|388739.3.peg.1452 or fig|388739.3.peg.2229 or fig|388739.3.peg.1447 or fig|388739.3.peg.4438 or fig|388739.3.peg.4016 or fig|388739.3.peg.158 or fig|388739.3.peg.498 or fig|388739.3.peg.365 or fig|388739.3.peg.2043 or fig|388739.3.peg.2909 or fig|388739.3.peg.4003 or fig|388739.3.peg.2052 or fig|388739.3.peg.2411.
- Nitrite [extracellular space] + H+ [extracellular space] <=> Nitrite [cytosol] + H+ [cytosol]. nitrite transport in via proton symport, reversible, encoded by fig|388739.3.peg.3150 or fig|388739.3.peg.3149.
- 2 H+ [cytosol] + Nitrate [cytosol] + Menaquinol 8 [cytosol] <=> H2O [cytosol] + 2 H+ [extracellular space] + Nitrite [cytosol] + Menaquinone 8 [cytosol]. Nitrate reductase (Menaquinol-8) (periplasm), encoded by fig|388739.3.peg.3153 and fig|388739.3.peg.3151 and fig|388739.3.peg.3154 and fig|388739.3.peg.3152.
- Cytochrome-C-red [cytosol] + 3 H+ [extracellular space] + Nitrate [cytosol] <=> Cytochrome-C-ox [cytosol] + H2O [cytosol] + Nitrite [cytosol]. Nitrate reductase cytochrome-c type (2 protons translocated), encoded by fig|388739.3.peg.3153 or fig|388739.3.peg.3151 or fig|388739.3.peg.3154 or fig|388739.3.peg.3152.
- H2O [cytosol] + Ornithine [extracellular space] + ATP [cytosol] => Ornithine [cytosol] + ADP [cytosol] + Phosphate [cytosol] + H+ [cytosol]. ornithine transport via ABC system (EC 3.6.3.21), encoded by fig|388739.3.peg.3399 or fig|388739.3.peg.3397 or fig|388739.3.peg.3789 or fig|388739.3.peg.3785.
- Succinate [extracellular space] + H+ [extracellular space] <=> Succinate [cytosol] + H+ [cytosol]. Transport of succinate, extracellular (EC 2.A.56.-.-), encoded by fig|388739.3.peg.1452 or fig|388739.3.peg.2229 or fig|388739.3.peg.1447 or fig|388739.3.peg.4438 or fig|388739.3.peg.4016 or fig|388739.3.peg.158 or fig|388739.3.peg.498 or fig|388739.3.peg.365 or fig|388739.3.peg.2043 or fig|388739.3.peg.2909 or fig|388739.3.peg.4003 or fig|388739.3.peg.2052 or fig|388739.3.peg.2411.
- Pb [cytosol] + H2O [cytosol] + ATP [cytosol] => Pb [extracellular space] + ADP [cytosol] + Phosphate [cytosol] + H+ [cytosol]. Lead (Pb+2) ABC transporter, encoded by fig|388739.3.peg.615 or fig|388739.3.peg.4064.
- PPi [cytosol] + H+ [cytosol] => PPi [extracellular space] + H+ [extracellular space]. phosphate ABC transporter permease protein, encoded by fig|388739.3.peg.3060.
- Cd2+ [cytosol] + H2O [cytosol] + ATP [cytosol] => Cd2+ [extracellular space] + ADP [cytosol] + Phosphate [cytosol] + H+ [cytosol]. Cadmium-translocating P-type ATPase (EC 3.6.3.3, 3.6.3.46, 3.A.3.-.-), encoded by fig|388739.3.peg.615 or fig|388739.3.peg.4064.
- Glycerol-3-phosphate [extracellular space] + H2O [cytosol] + ATP [cytosol] => ADP [cytosol] + Phosphate [cytosol] + H+ [cytosol] + Glycerol-3-phosphate [cytosol]. ATP phosphohydrolase (glycerol-3-phosphate-importing) (EC 3.6.3.20, 7.6.2.j), encoded by fig|388739.3.peg.4454 or fig|388739.3.peg.4453 or fig|388739.3.peg.4456 or fig|388739.3.peg.3143 or fig|388739.3.peg.4455.
- H2O [cytosol] => H2O [extracellular space]. H2Ot5, encoded by fig|388739.3.peg.877.
- Urea [extracellular space] + H2O [cytosol] + ATP [cytosol] => Urea [cytosol] + ADP [cytosol] + Phosphate [cytosol] + H+ [cytosol]. Urea-ABC transport, encoded by fig|388739.3.peg.3363 or fig|388739.3.peg.3362 or fig|388739.3.peg.3365 or fig|388739.3.peg.3366 or fig|388739.3.peg.3364.
- NADH [cytosol] + NADP [cytosol] + 2 H+ [extracellular space] <=> NAD [cytosol] + NADPH [cytosol] + 2 H+ [cytosol]. NAD(P) transhydrogenase (periplasm) (EC 1.6.1.1), encoded by fig|388739.3.peg.3893 or fig|388739.3.peg.2037 or fig|388739.3.peg.3441 or fig|388739.3.peg.3440 or fig|388739.3.peg.3440.
- L-Leucine [extracellular space] + H2O [cytosol] + ATP [cytosol] => L-Leucine [cytosol] + ADP [cytosol] + Phosphate [cytosol] + H+ [cytosol]. nonpolar-amino-acid-transporting ATPase (EC 3.6.3.22), encoded by fig|388739.3.peg.1403 or fig|388739.3.peg.628 or fig|388739.3.peg.1272 or fig|388739.3.peg.1030 or fig|388739.3.peg.4334 or fig|388739.3.peg.2102 or fig|388739.3.peg.2104 or fig|388739.3.peg.4336 or fig|388739.3.peg.1033 or fig|388739.3.peg.626 or fig|388739.3.peg.2106 or fig|388739.3.peg.1028 or fig|388739.3.peg.1271 or fig|388739.3.peg.627 or fig|388739.3.peg.1408 or fig|388739.3.peg.4335 or fig|388739.3.peg.2103 or fig|388739.3.peg.625 or fig|388739.3.peg.2105 or fig|388739.3.peg.1032 or fig|388739.3.peg.1407 or fig|388739.3.peg.1029 or fig|388739.3.peg.4338.
- Cys-Gly [extracellular space] + H2O [cytosol] + ATP [cytosol] => Cys-Gly [cytosol] + ADP [cytosol] + Phosphate [cytosol] + H+ [cytosol]. oligopeptide-transporting ATPase (EC 3.6.3.23, 3.A.1.5.-), encoded by fig|388739.3.peg.928 or fig|388739.3.peg.3270 or fig|388739.3.peg.929 or fig|388739.3.peg.1463 or fig|388739.3.peg.3268.
- NH3 [extracellular space] <=> NH3 [cytosol]. Ammonia transport via diffusion, encoded by fig|388739.3.peg.4024 or fig|388739.3.peg.849 or fig|388739.3.peg.2773 or fig|388739.3.peg.3376 or fig|388739.3.peg.3925.
- Ni2+ [extracellular space] + H2O [cytosol] + ATP [cytosol] => Ni2+ [cytosol] + ADP [cytosol] + Phosphate [cytosol] + H+ [cytosol]. nickel transport via ABC system (EC 3.6.3.24, 7.2.2.i), encoded by fig|388739.3.peg.3446 or fig|388739.3.peg.2390 or fig|388739.3.peg.4054 or fig|388739.3.peg.3271 or fig|388739.3.peg.100 or fig|388739.3.peg.97 or fig|388739.3.peg.4053 or fig|388739.3.peg.1459 or fig|388739.3.peg.2389 or fig|388739.3.peg.2388 or fig|388739.3.peg.3269 or fig|388739.3.peg.98 or fig|388739.3.peg.1460 or fig|388739.3.peg.4052.
- K+ [extracellular space] + H+ [extracellular space] <=> K+ [cytosol] + H+ [cytosol]. potassium irreversible transport via proton symporter (EC 2.A.37.-.-), encoded by fig|388739.3.peg.860 or fig|388739.3.peg.861 or fig|388739.3.peg.3241.
- Phosphate [extracellular space] + H2O [cytosol] + ATP [cytosol] => ADP [cytosol] + 2 Phosphate [cytosol] + H+ [cytosol]. phosphate-transporting ATPase (EC 3.6.3.27, 3.A.1.7.-, 7.3.2.1), encoded by fig|388739.3.peg.1019 or fig|388739.3.peg.1017 or fig|388739.3.peg.1020 or fig|388739.3.peg.3511 or fig|388739.3.peg.2849 or fig|388739.3.peg.1018.
- 0.5 O2 [cytosol] + 2.5 H+ [cytosol] + Ubiquinol-8 [cytosol] => H2O [cytosol] + 2.5 H+ [extracellular space] + Ubiquinone-8 [cytosol]. cytochrome oxidase bo3 (ubiquinol-8: 2.5 protons), encoded by fig|388739.3.peg.3601 or (fig|388739.3.peg.4093 and fig|388739.3.peg.4094).
- Zn2+ [extracellular space] + H2O [cytosol] + ATP [cytosol] => Zn2+ [cytosol] + ADP [cytosol] + Phosphate [cytosol] + H+ [cytosol]. zinc transport via ABC system (EC 3.A.1.15.-, 7.2.2.s), encoded by fig|388739.3.peg.3987 or fig|388739.3.peg.3990 or fig|388739.3.peg.3988.
- L-Histidine [extracellular space] + H2O [cytosol] + ATP [cytosol] => ADP [cytosol] + Phosphate [cytosol] + H+ [cytosol] + L-Histidine [cytosol]. ATP phosphohydrolase (polar-amino-acid-importing) (EC 3.6.3.21), encoded by fig|388739.3.peg.3399 or fig|388739.3.peg.3397 or fig|388739.3.peg.3789 or fig|388739.3.peg.3785.
- Taurine [extracellular space] + H2O [cytosol] + ATP [cytosol] => Taurine [cytosol] + ADP [cytosol] + Phosphate [cytosol] + H+ [cytosol]. ATP phosphohydrolase (taurine-importing) (EC 3.6.3.36, 3.A.1.17.-), encoded by fig|388739.3.peg.2931 or fig|388739.3.peg.2932 or fig|388739.3.peg.2930.
- Spermidine [extracellular space] + H2O [cytosol] + ATP [cytosol] => Spermidine [cytosol] + ADP [cytosol] + Phosphate [cytosol] + H+ [cytosol]. spermidine transport via ABC system (EC 3.6.3.31), encoded by fig|388739.3.peg.2592 or fig|388739.3.peg.3358 or fig|388739.3.peg.4205 or fig|388739.3.peg.1252 or fig|388739.3.peg.4203 or fig|388739.3.peg.3356 or fig|388739.3.peg.2593 or fig|388739.3.peg.1254 or fig|388739.3.peg.2591 or fig|388739.3.peg.4204 or fig|388739.3.peg.3357 or fig|388739.3.peg.1253 or (fig|388739.3.peg.1729 and fig|388739.3.peg.1730 and fig|388739.3.peg.1731) or fig|388739.3.peg.4201 or fig|388739.3.peg.4202 or fig|388739.3.peg.3359 or fig|388739.3.peg.1255.
- Carnitine [extracellular space] + H+ [extracellular space] <=> Carnitine [cytosol] + H+ [cytosol]. L-carnitine outward transport (H+ antiport), encoded by fig|388739.3.peg.2092.
- Ferrichrome [extracellular space] + H2O [cytosol] + ATP [cytosol] => Ferrichrome [cytosol] + ADP [cytosol] + Phosphate [cytosol] + H+ [cytosol]. ferrichrome transport via ABC system, encoded by fig|388739.3.peg.3193.
- Formate [cytosol] + 3 H+ [cytosol] + Ubiquinone-8 [cytosol] => CO2 [cytosol] + 2 H+ [extracellular space] + Ubiquinol-8 [cytosol]. formate dehydrogenase (quinone-8: 2 protons) (EC 1.2.2.1), encoded by fig|388739.3.peg.2897.
- L-Alanine [extracellular space] + H+ [extracellular space] <=> L-Alanine [cytosol] + H+ [cytosol]. L-alanine transport in via proton symport, encoded by fig|388739.3.peg.1789.
- L-Alanine [extracellular space] + Na+ [extracellular space] <=> L-Alanine [cytosol] + Na+ [cytosol]. Alanine-Sodium symporter, encoded by fig|388739.3.peg.1789.
- Butyro-betaine [extracellular space] + H2O [cytosol] + ATP [cytosol] => Butyro-betaine [cytosol] + ADP [cytosol] + Phosphate [cytosol] + H+ [cytosol]. Butyro-betaine ABC transport, encoded by (fig|388739.3.peg.3387 and fig|388739.3.peg.3386 and fig|388739.3.peg.3172) or (fig|388739.3.peg.3387 and fig|388739.3.peg.3173 and fig|388739.3.peg.3172) or (fig|388739.3.peg.3387 and fig|388739.3.peg.3753 and fig|388739.3.peg.3172) or (fig|388739.3.peg.3387 and fig|388739.3.peg.3386 and fig|388739.3.peg.3385) or (fig|388739.3.peg.3387 and fig|388739.3.peg.3173 and fig|388739.3.peg.3385) or (fig|388739.3.peg.3387 and fig|388739.3.peg.3753 and fig|388739.3.peg.3385) or (fig|388739.3.peg.3387 and fig|388739.3.peg.3386 and fig|388739.3.peg.2928) or (fig|388739.3.peg.3387 and fig|388739.3.peg.3173 and fig|388739.3.peg.2928) or (fig|388739.3.peg.3387 and fig|388739.3.peg.3753 and fig|388739.3.peg.2928) or (fig|388739.3.peg.3387 and fig|388739.3.peg.3386 and fig|388739.3.peg.3754) or (fig|388739.3.peg.3387 and fig|388739.3.peg.3173 and fig|388739.3.peg.3754) or (fig|388739.3.peg.3387 and fig|388739.3.peg.3753 and fig|388739.3.peg.3754) or (fig|388739.3.peg.3172 and fig|388739.3.peg.3386 and fig|388739.3.peg.3752) or (fig|388739.3.peg.3172 and fig|388739.3.peg.3173 and fig|388739.3.peg.3752) or (fig|388739.3.peg.3172 and fig|388739.3.peg.3753 and fig|388739.3.peg.3752) or (fig|388739.3.peg.3386 and fig|388739.3.peg.3385 and fig|388739.3.peg.3752) or (fig|388739.3.peg.3173 and fig|388739.3.peg.3385 and fig|388739.3.peg.3752) or (fig|388739.3.peg.3753 and fig|388739.3.peg.3385 and fig|388739.3.peg.3752) or (fig|388739.3.peg.2928 and fig|388739.3.peg.3386 and fig|388739.3.peg.3752) or (fig|388739.3.peg.2928 and fig|388739.3.peg.3173 and fig|388739.3.peg.3752) or (fig|388739.3.peg.2928 and fig|388739.3.peg.3753 and fig|388739.3.peg.3752) or (fig|388739.3.peg.3386 and fig|388739.3.peg.3752 and fig|388739.3.peg.3754) or (fig|388739.3.peg.3173 and fig|388739.3.peg.3752 and fig|388739.3.peg.3754) or (fig|388739.3.peg.3753 and fig|388739.3.peg.3752 and fig|388739.3.peg.3754) or (fig|388739.3.peg.3172 and fig|388739.3.peg.3386 and fig|388739.3.peg.3174) or (fig|388739.3.peg.3172 and fig|388739.3.peg.3173 and fig|388739.3.peg.3174) or (fig|388739.3.peg.3172 and fig|388739.3.peg.3753 and fig|388739.3.peg.3174) or (fig|388739.3.peg.3386 and fig|388739.3.peg.3385 and fig|388739.3.peg.3174) or (fig|388739.3.peg.3173 and fig|388739.3.peg.3385 and fig|388739.3.peg.3174) or (fig|388739.3.peg.3753 and fig|388739.3.peg.3385 and fig|388739.3.peg.3174) or (fig|388739.3.peg.2928 and fig|388739.3.peg.3386 and fig|388739.3.peg.3174) or (fig|388739.3.peg.2928 and fig|388739.3.peg.3173 and fig|388739.3.peg.3174) or (fig|388739.3.peg.2928 and fig|388739.3.peg.3753 and fig|388739.3.peg.3174) or (fig|388739.3.peg.3386 and fig|388739.3.peg.3174 and fig|388739.3.peg.3754) or (fig|388739.3.peg.3173 and fig|388739.3.peg.3174 and fig|388739.3.peg.3754) or (fig|388739.3.peg.3753 and fig|388739.3.peg.3174 and fig|388739.3.peg.3754).
- Gly-Cys [extracellular space] + H2O [cytosol] + ATP [cytosol] => ADP [cytosol] + Phosphate [cytosol] + H+ [cytosol] + Gly-Cys [cytosol]. Gly-Cys ABC transporters (EC 3.A.1.5.-), encoded by fig|388739.3.peg.930 or fig|388739.3.peg.931.
- Putrescine [extracellular space] + H2O [cytosol] + ATP [cytosol] => ADP [cytosol] + Phosphate [cytosol] + H+ [cytosol] + Putrescine [cytosol]. putrescine transport via ABC system (EC 3.6.3.31), encoded by fig|388739.3.peg.2592 or fig|388739.3.peg.3358 or fig|388739.3.peg.4205 or fig|388739.3.peg.1252 or fig|388739.3.peg.4203 or fig|388739.3.peg.3356 or fig|388739.3.peg.2593 or fig|388739.3.peg.1254 or fig|388739.3.peg.2591 or fig|388739.3.peg.4204 or fig|388739.3.peg.3357 or fig|388739.3.peg.1253 or (fig|388739.3.peg.1729 and fig|388739.3.peg.1730 and fig|388739.3.peg.1731) or fig|388739.3.peg.1297 or fig|388739.3.peg.1732 or fig|388739.3.peg.4201 or fig|388739.3.peg.4202 or fig|388739.3.peg.3359 or fig|388739.3.peg.1255.
- XAN [extracellular space] + H+ [extracellular space] <=> H+ [cytosol] + XAN [cytosol]. Xanthine ion-coupled transport (EC 2.A.40.-.-), encoded by fig|388739.3.peg.2710.
- NADH [cytosol] + 4.5 H+ [cytosol] + Ubiquinone-8 [cytosol] <=> NAD [cytosol] + 3.5 H+ [extracellular space] + Ubiquinol-8 [cytosol]. NADH dehydrogenase (ubiquinone-8 & 3.5 protons) (EC 1.6.5.3), encoded by fig|388739.3.peg.3489 and fig|388739.3.peg.3473 and fig|388739.3.peg.3486 and fig|388739.3.peg.3475 and fig|388739.3.peg.3480 and fig|388739.3.peg.3485 and fig|388739.3.peg.3477 and fig|388739.3.peg.3472 and fig|388739.3.peg.3487 and fig|388739.3.peg.3474 and fig|388739.3.peg.3483 and fig|388739.3.peg.3482 and fig|388739.3.peg.3488 and fig|388739.3.peg.3471.
- Allantoin [extracellular space] + H+ [extracellular space] <=> Allantoin [cytosol] + H+ [cytosol]. allantoin transport in via proton symport, encoded by fig|388739.3.peg.1425 or fig|388739.3.peg.1426.
- Amylotriose [extracellular space] + H2O [cytosol] + ATP [cytosol] => Amylotriose [cytosol] + ADP [cytosol] + Phosphate [cytosol] + H+ [cytosol]. ATP phosphohydrolase (disaccharide-importing) (EC 3.6.3.18), encoded by fig|388739.3.peg.328.
- L-Asparagine [extracellular space] + H2O [cytosol] + ATP [cytosol] => L-Asparagine [cytosol] + ADP [cytosol] + Phosphate [cytosol] + H+ [cytosol]. L-asparagine transport via ABC system (periplasm) (EC 3.6.3.21), encoded by fig|388739.3.peg.228 or fig|388739.3.peg.225.
- Heme [extracellular space] + H2O [cytosol] + ATP [cytosol] => ADP [cytosol] + Phosphate [cytosol] + Heme [cytosol] + H+ [cytosol]. Heme transport via ABC system, encoded by fig|388739.3.peg.2132 or fig|388739.3.peg.2641 or fig|388739.3.peg.2640 or fig|388739.3.peg.2133.
- D-Alanine [extracellular space] + H+ [extracellular space] <=> H+ [cytosol] + D-Alanine [cytosol]. D-alanine transport via proton symport (EC 2.A.3.1.-), encoded by fig|388739.3.peg.1789.
- Cytosine [extracellular space] + H+ [extracellular space] <=> Cytosine [cytosol] + H+ [cytosol]. cytosine transport in via proton symport, encoded by fig|388739.3.peg.1425 or fig|388739.3.peg.1426.
- L-Aspartate [extracellular space] + H2O [cytosol] + ATP [cytosol] => ADP [cytosol] + Phosphate [cytosol] + L-Aspartate [cytosol] + H+ [cytosol]. ATP phosphohydrolase (polar-amino-acid-importing) (EC 3.6.3.21), encoded by fig|388739.3.peg.228 or fig|388739.3.peg.225.
- Glycine [extracellular space] + Na+ [extracellular space] <=> Na+ [cytosol] + Glycine [cytosol]. glycine transport in via sodium symport (periplasm), encoded by fig|388739.3.peg.4069.
- Thiamin [extracellular space] + H+ [extracellular space] <=> Thiamin [cytosol] + H+ [cytosol]. Thiamine transporter, encoded by fig|388739.3.peg.1425 or fig|388739.3.peg.1426.
- Maltose [extracellular space] + H2O [cytosol] + ATP [cytosol] => Maltose [cytosol] + ADP [cytosol] + Phosphate [cytosol] + H+ [cytosol]. Maltose-ABC transport (EC 3.6.3.18, 3.6.3.19, 3.A.1.1.-), encoded by fig|388739.3.peg.1166 or fig|388739.3.peg.3141 or fig|388739.3.peg.325 or fig|388739.3.peg.327 or fig|388739.3.peg.326 or fig|388739.3.peg.3142 or fig|388739.3.peg.328.
- L-Glutamate [extracellular space] + H2O [cytosol] + ATP [cytosol] => ADP [cytosol] + Phosphate [cytosol] + L-Glutamate [cytosol] + H+ [cytosol]. ATP phosphohydrolase (polar-amino-acid-importing) (EC 3.6.3.21), encoded by fig|388739.3.peg.228 or fig|388739.3.peg.225.
- Ectoine [extracellular space] + H2O [cytosol] + ATP [cytosol] => Ectoine [cytosol] + ADP [cytosol] + Phosphate [cytosol] + H+ [cytosol]. ecotine transport in via ABC system, encoded by fig|388739.3.peg.1109 or fig|388739.3.peg.1108 or fig|388739.3.peg.1107 or fig|388739.3.peg.1110.
- BET [extracellular space] + H2O [cytosol] + ATP [cytosol] => ADP [cytosol] + Phosphate [cytosol] + H+ [cytosol] + BET [cytosol]. Glycine betaine transport via ABC system (EC 3.A.1.12.-), encoded by fig|388739.3.peg.1163 or (fig|388739.3.peg.3387 and fig|388739.3.peg.3386 and fig|388739.3.peg.3172) or (fig|388739.3.peg.3387 and fig|388739.3.peg.3173 and fig|388739.3.peg.3172) or (fig|388739.3.peg.3387 and fig|388739.3.peg.3753 and fig|388739.3.peg.3172) or (fig|388739.3.peg.3387 and fig|388739.3.peg.3386 and fig|388739.3.peg.3385) or (fig|388739.3.peg.3387 and fig|388739.3.peg.3173 and fig|388739.3.peg.3385) or (fig|388739.3.peg.3387 and fig|388739.3.peg.3753 and fig|388739.3.peg.3385) or (fig|388739.3.peg.3387 and fig|388739.3.peg.3386 and fig|388739.3.peg.2928) or (fig|388739.3.peg.3387 and fig|388739.3.peg.3173 and fig|388739.3.peg.2928) or (fig|388739.3.peg.3387 and fig|388739.3.peg.3753 and fig|388739.3.peg.2928) or (fig|388739.3.peg.3387 and fig|388739.3.peg.3386 and fig|388739.3.peg.3754) or (fig|388739.3.peg.3387 and fig|388739.3.peg.3173 and fig|388739.3.peg.3754) or (fig|388739.3.peg.3387 and fig|388739.3.peg.3753 and fig|388739.3.peg.3754) or (fig|388739.3.peg.3172 and fig|388739.3.peg.3386 and fig|388739.3.peg.3752) or (fig|388739.3.peg.3172 and fig|388739.3.peg.3173 and fig|388739.3.peg.3752) or (fig|388739.3.peg.3172 and fig|388739.3.peg.3753 and fig|388739.3.peg.3752) or (fig|388739.3.peg.3386 and fig|388739.3.peg.3385 and fig|388739.3.peg.3752) or (fig|388739.3.peg.3173 and fig|388739.3.peg.3385 and fig|388739.3.peg.3752) or (fig|388739.3.peg.3753 and fig|388739.3.peg.3385 and fig|388739.3.peg.3752) or (fig|388739.3.peg.2928 and fig|388739.3.peg.3386 and fig|388739.3.peg.3752) or (fig|388739.3.peg.2928 and fig|388739.3.peg.3173 and fig|388739.3.peg.3752) or (fig|388739.3.peg.2928 and fig|388739.3.peg.3753 and fig|388739.3.peg.3752) or (fig|388739.3.peg.3386 and fig|388739.3.peg.3752 and fig|388739.3.peg.3754) or (fig|388739.3.peg.3173 and fig|388739.3.peg.3752 and fig|388739.3.peg.3754) or (fig|388739.3.peg.3753 and fig|388739.3.peg.3752 and fig|388739.3.peg.3754) or (fig|388739.3.peg.3172 and fig|388739.3.peg.3386 and fig|388739.3.peg.3174) or (fig|388739.3.peg.3172 and fig|388739.3.peg.3173 and fig|388739.3.peg.3174) or (fig|388739.3.peg.3172 and fig|388739.3.peg.3753 and fig|388739.3.peg.3174) or (fig|388739.3.peg.3386 and fig|388739.3.peg.3385 and fig|388739.3.peg.3174) or (fig|388739.3.peg.3173 and fig|388739.3.peg.3385 and fig|388739.3.peg.3174) or (fig|388739.3.peg.3753 and fig|388739.3.peg.3385 and fig|388739.3.peg.3174) or (fig|388739.3.peg.2928 and fig|388739.3.peg.3386 and fig|388739.3.peg.3174) or (fig|388739.3.peg.2928 and fig|388739.3.peg.3173 and fig|388739.3.peg.3174) or (fig|388739.3.peg.2928 and fig|388739.3.peg.3753 and fig|388739.3.peg.3174) or (fig|388739.3.peg.3386 and fig|388739.3.peg.3174 and fig|388739.3.peg.3754) or (fig|388739.3.peg.3173 and fig|388739.3.peg.3174 and fig|388739.3.peg.3754) or (fig|388739.3.peg.3753 and fig|388739.3.peg.3174 and fig|388739.3.peg.3754) or fig|388739.3.peg.2203 or fig|388739.3.peg.683 or fig|388739.3.peg.3386 or fig|388739.3.peg.3173 or fig|388739.3.peg.3753 or fig|388739.3.peg.2204 or fig|388739.3.peg.682 or fig|388739.3.peg.2202 or fig|388739.3.peg.684.
- H+ [extracellular space] + BET [extracellular space] <=> H+ [cytosol] + BET [cytosol]. Glycine betaine transport via proton symport, reversible (EC 2.A.1.6.-), encoded by fig|388739.3.peg.2092.
- Phosphate [cytosol] + H+ [cytosol] => Phosphate [extracellular space] + H+ [extracellular space]. Inorganic phosphate transporter (EC 2.A.20.-.-), encoded by fig|388739.3.peg.3060.
- H2O [cytosol] + ATP [cytosol] + fe3 [extracellular space] => ADP [cytosol] + Phosphate [cytosol] + H+ [cytosol] + fe3 [cytosol]. ATP phosphohydrolase (ferric-ion-transporting) (EC 3.6.3.30, 7.2.2.e), encoded by fig|388739.3.peg.3181.
- H+ [cytosol] + Na+ [extracellular space] <=> H+ [extracellular space] + Na+ [cytosol]. Proton sodium antiport, encoded by fig|388739.3.peg.3863.
- Co2+ [extracellular space] + H2O [cytosol] + ATP [cytosol] => ADP [cytosol] + Phosphate [cytosol] + H+ [cytosol] + Co2+ [cytosol]. Cobalt-ABC transport, encoded by fig|388739.3.peg.2059.
- L-Proline [extracellular space] + H2O [cytosol] + ATP [cytosol] => ADP [cytosol] + Phosphate [cytosol] + H+ [cytosol] + L-Proline [cytosol]. nonpolar-amino-acid-transporting ATPase (EC 3.6.3.22), encoded by fig|388739.3.peg.2204 or fig|388739.3.peg.682 or fig|388739.3.peg.1163 or fig|388739.3.peg.2203 or fig|388739.3.peg.683 or fig|388739.3.peg.2202 or fig|388739.3.peg.684.
- Phosphonate [extracellular space] + H2O [cytosol] + ATP [cytosol] => Phosphonate [cytosol] + ADP [cytosol] + Phosphate [cytosol] + H+ [cytosol]. phosphonate-transporting ATPase (EC 3.6.3.28, 7.3.2.2), encoded by fig|388739.3.peg.2884 or fig|388739.3.peg.2883 or fig|388739.3.peg.2885 or fig|388739.3.peg.2882.
- ARSENOBETAINE [extracellular space] + H2O [cytosol] + ATP [cytosol] => ARSENOBETAINE [cytosol] + ADP [cytosol] + Phosphate [cytosol] + H+ [cytosol]. arsenobetaine transport in via ABC system, encoded by (fig|388739.3.peg.3387 and fig|388739.3.peg.3386 and fig|388739.3.peg.3172) or (fig|388739.3.peg.3387 and fig|388739.3.peg.3173 and fig|388739.3.peg.3172) or (fig|388739.3.peg.3387 and fig|388739.3.peg.3753 and fig|388739.3.peg.3172) or (fig|388739.3.peg.3387 and fig|388739.3.peg.3386 and fig|388739.3.peg.3385) or (fig|388739.3.peg.3387 and fig|388739.3.peg.3173 and fig|388739.3.peg.3385) or (fig|388739.3.peg.3387 and fig|388739.3.peg.3753 and fig|388739.3.peg.3385) or (fig|388739.3.peg.3387 and fig|388739.3.peg.3386 and fig|388739.3.peg.2928) or (fig|388739.3.peg.3387 and fig|388739.3.peg.3173 and fig|388739.3.peg.2928) or (fig|388739.3.peg.3387 and fig|388739.3.peg.3753 and fig|388739.3.peg.2928) or (fig|388739.3.peg.3387 and fig|388739.3.peg.3386 and fig|388739.3.peg.3754) or (fig|388739.3.peg.3387 and fig|388739.3.peg.3173 and fig|388739.3.peg.3754) or (fig|388739.3.peg.3387 and fig|388739.3.peg.3753 and fig|388739.3.peg.3754) or (fig|388739.3.peg.3172 and fig|388739.3.peg.3386 and fig|388739.3.peg.3752) or (fig|388739.3.peg.3172 and fig|388739.3.peg.3173 and fig|388739.3.peg.3752) or (fig|388739.3.peg.3172 and fig|388739.3.peg.3753 and fig|388739.3.peg.3752) or (fig|388739.3.peg.3386 and fig|388739.3.peg.3385 and fig|388739.3.peg.3752) or (fig|388739.3.peg.3173 and fig|388739.3.peg.3385 and fig|388739.3.peg.3752) or (fig|388739.3.peg.3753 and fig|388739.3.peg.3385 and fig|388739.3.peg.3752) or (fig|388739.3.peg.2928 and fig|388739.3.peg.3386 and fig|388739.3.peg.3752) or (fig|388739.3.peg.2928 and fig|388739.3.peg.3173 and fig|388739.3.peg.3752) or (fig|388739.3.peg.2928 and fig|388739.3.peg.3753 and fig|388739.3.peg.3752) or (fig|388739.3.peg.3386 and fig|388739.3.peg.3752 and fig|388739.3.peg.3754) or (fig|388739.3.peg.3173 and fig|388739.3.peg.3752 and fig|388739.3.peg.3754) or (fig|388739.3.peg.3753 and fig|388739.3.peg.3752 and fig|388739.3.peg.3754) or (fig|388739.3.peg.3172 and fig|388739.3.peg.3386 and fig|388739.3.peg.3174) or (fig|388739.3.peg.3172 and fig|388739.3.peg.3173 and fig|388739.3.peg.3174) or (fig|388739.3.peg.3172 and fig|388739.3.peg.3753 and fig|388739.3.peg.3174) or (fig|388739.3.peg.3386 and fig|388739.3.peg.3385 and fig|388739.3.peg.3174) or (fig|388739.3.peg.3173 and fig|388739.3.peg.3385 and fig|388739.3.peg.3174) or (fig|388739.3.peg.3753 and fig|388739.3.peg.3385 and fig|388739.3.peg.3174) or (fig|388739.3.peg.2928 and fig|388739.3.peg.3386 and fig|388739.3.peg.3174) or (fig|388739.3.peg.2928 and fig|388739.3.peg.3173 and fig|388739.3.peg.3174) or (fig|388739.3.peg.2928 and fig|388739.3.peg.3753 and fig|388739.3.peg.3174) or (fig|388739.3.peg.3386 and fig|388739.3.peg.3174 and fig|388739.3.peg.3754) or (fig|388739.3.peg.3173 and fig|388739.3.peg.3174 and fig|388739.3.peg.3754) or (fig|388739.3.peg.3753 and fig|388739.3.peg.3174 and fig|388739.3.peg.3754).
- Hg2+ [cytosol] + H2O [cytosol] + ATP [cytosol] => Hg2+ [extracellular space] + ADP [cytosol] + Phosphate [cytosol] + H+ [cytosol]. Mercury (Hg+2) ABC transporter (periplasm), encoded by fig|388739.3.peg.615 or fig|388739.3.peg.4064.
- Nitrate [extracellular space] + H+ [extracellular space] <=> H+ [cytosol] + Nitrate [cytosol]. nitrate transport in via proton symport, encoded by fig|388739.3.peg.3150 or fig|388739.3.peg.3149.
- 2 H+ [cytosol] + Nitrate [cytosol] + Ubiquinol-8 [cytosol] => H2O [cytosol] + 2 H+ [extracellular space] + Nitrite [cytosol] + Ubiquinone-8 [cytosol]. Nitrate reductase (Ubiquinol-8) (periplasm) (EC 1.7.99.4), encoded by fig|388739.3.peg.3153 and fig|388739.3.peg.3151 and fig|388739.3.peg.3154 and fig|388739.3.peg.3152.
- Phosphate [extracellular space] + 3 Na+ [extracellular space] <=> Phosphate [cytosol] + 3 Na+ [cytosol]. phosphate transport in/out via three Na+ symporter (EC 2.A.58.-.-), encoded by fig|388739.3.peg.1257.
- 0.5 O2 [cytosol] + 2 H+ [cytosol] + Menaquinol 8 [cytosol] => H2O [cytosol] + 2 H+ [extracellular space] + Menaquinone 8 [cytosol]. cytochrome oxidase bd (menaquinol-8: 2 protons) (periplasm), encoded by fig|388739.3.peg.4093 or fig|388739.3.peg.3601 or fig|388739.3.peg.4094.
- crotonobetaine [extracellular space] + H2O [cytosol] + ATP [cytosol] => crotonobetaine [cytosol] + ADP [cytosol] + Phosphate [cytosol] + H+ [cytosol]. Crotono-betaine ABC transport, encoded by (fig|388739.3.peg.3387 and fig|388739.3.peg.3386 and fig|388739.3.peg.3172) or (fig|388739.3.peg.3387 and fig|388739.3.peg.3173 and fig|388739.3.peg.3172) or (fig|388739.3.peg.3387 and fig|388739.3.peg.3753 and fig|388739.3.peg.3172) or (fig|388739.3.peg.3387 and fig|388739.3.peg.3386 and fig|388739.3.peg.3385) or (fig|388739.3.peg.3387 and fig|388739.3.peg.3173 and fig|388739.3.peg.3385) or (fig|388739.3.peg.3387 and fig|388739.3.peg.3753 and fig|388739.3.peg.3385) or (fig|388739.3.peg.3387 and fig|388739.3.peg.3386 and fig|388739.3.peg.2928) or (fig|388739.3.peg.3387 and fig|388739.3.peg.3173 and fig|388739.3.peg.2928) or (fig|388739.3.peg.3387 and fig|388739.3.peg.3753 and fig|388739.3.peg.2928) or (fig|388739.3.peg.3387 and fig|388739.3.peg.3386 and fig|388739.3.peg.3754) or (fig|388739.3.peg.3387 and fig|388739.3.peg.3173 and fig|388739.3.peg.3754) or (fig|388739.3.peg.3387 and fig|388739.3.peg.3753 and fig|388739.3.peg.3754) or (fig|388739.3.peg.3172 and fig|388739.3.peg.3386 and fig|388739.3.peg.3752) or (fig|388739.3.peg.3172 and fig|388739.3.peg.3173 and fig|388739.3.peg.3752) or (fig|388739.3.peg.3172 and fig|388739.3.peg.3753 and fig|388739.3.peg.3752) or (fig|388739.3.peg.3386 and fig|388739.3.peg.3385 and fig|388739.3.peg.3752) or (fig|388739.3.peg.3173 and fig|388739.3.peg.3385 and fig|388739.3.peg.3752) or (fig|388739.3.peg.3753 and fig|388739.3.peg.3385 and fig|388739.3.peg.3752) or (fig|388739.3.peg.2928 and fig|388739.3.peg.3386 and fig|388739.3.peg.3752) or (fig|388739.3.peg.2928 and fig|388739.3.peg.3173 and fig|388739.3.peg.3752) or (fig|388739.3.peg.2928 and fig|388739.3.peg.3753 and fig|388739.3.peg.3752) or (fig|388739.3.peg.3386 and fig|388739.3.peg.3752 and fig|388739.3.peg.3754) or (fig|388739.3.peg.3173 and fig|388739.3.peg.3752 and fig|388739.3.peg.3754) or (fig|388739.3.peg.3753 and fig|388739.3.peg.3752 and fig|388739.3.peg.3754) or (fig|388739.3.peg.3172 and fig|388739.3.peg.3386 and fig|388739.3.peg.3174) or (fig|388739.3.peg.3172 and fig|388739.3.peg.3173 and fig|388739.3.peg.3174) or (fig|388739.3.peg.3172 and fig|388739.3.peg.3753 and fig|388739.3.peg.3174) or (fig|388739.3.peg.3386 and fig|388739.3.peg.3385 and fig|388739.3.peg.3174) or (fig|388739.3.peg.3173 and fig|388739.3.peg.3385 and fig|388739.3.peg.3174) or (fig|388739.3.peg.3753 and fig|388739.3.peg.3385 and fig|388739.3.peg.3174) or (fig|388739.3.peg.2928 and fig|388739.3.peg.3386 and fig|388739.3.peg.3174) or (fig|388739.3.peg.2928 and fig|388739.3.peg.3173 and fig|388739.3.peg.3174) or (fig|388739.3.peg.2928 and fig|388739.3.peg.3753 and fig|388739.3.peg.3174) or (fig|388739.3.peg.3386 and fig|388739.3.peg.3174 and fig|388739.3.peg.3754) or (fig|388739.3.peg.3173 and fig|388739.3.peg.3174 and fig|388739.3.peg.3754) or (fig|388739.3.peg.3753 and fig|388739.3.peg.3174 and fig|388739.3.peg.3754).
- Sulfate [extracellular space] + H+ [extracellular space] <=> Sulfate [cytosol] + H+ [cytosol]. sulfate transport in via proton symport (EC 2.A.53.-.-), encoded by fig|388739.3.peg.459.
- 0.5 O2 [cytosol] + 6 H+ [cytosol] + 2 Cytochrome c2+ [cytosol] => H2O [cytosol] + 4 H+ [extracellular space] + 2 Cytochrome c3+ [cytosol]. cytochrome-c oxidase (H+/e- = 2) (EC 1.9.3.1), encoded by fig|388739.3.peg.523 and fig|388739.3.peg.446 and fig|388739.3.peg.442.
- Maltohexaose [extracellular space] + H2O [cytosol] + ATP [cytosol] => Maltohexaose [cytosol] + ADP [cytosol] + Phosphate [cytosol] + H+ [cytosol]. maltohexaose transport via ABC system (periplasm), encoded by fig|388739.3.peg.328.
- L-Isoleucine [extracellular space] + H2O [cytosol] + ATP [cytosol] => ADP [cytosol] + Phosphate [cytosol] + H+ [cytosol] + L-Isoleucine [cytosol]. nonpolar-amino-acid-transporting ATPase (EC 3.6.3.22), encoded by fig|388739.3.peg.625 or fig|388739.3.peg.2105 or fig|388739.3.peg.1032 or fig|388739.3.peg.2102 or fig|388739.3.peg.1403 or fig|388739.3.peg.1030 or fig|388739.3.peg.4334 or fig|388739.3.peg.1407 or fig|388739.3.peg.4338 or fig|388739.3.peg.2104 or fig|388739.3.peg.4336 or fig|388739.3.peg.1033 or fig|388739.3.peg.626 or fig|388739.3.peg.2106 or fig|388739.3.peg.1028 or fig|388739.3.peg.1029.
- Mn2+ [extracellular space] + H2O [cytosol] + ATP [cytosol] => Mn2+ [cytosol] + ADP [cytosol] + Phosphate [cytosol] + H+ [cytosol]. ABC-type manganese permease complex (EC 3.6.3.35, 3.A.1.15.-, 7.2.2.c), encoded by fig|388739.3.peg.1471 and fig|388739.3.peg.1470 and fig|388739.3.peg.1473 and fig|388739.3.peg.1472.
- Choline [extracellular space] + H+ [extracellular space] <=> H+ [cytosol] + Choline [cytosol]. choline transport via proton symport (periplasm), encoded by fig|388739.3.peg.738 or fig|388739.3.peg.2092.
- Uracil [extracellular space] + H+ [extracellular space] <=> H+ [cytosol] + Uracil [cytosol]. Uracil permease (EC 2.A.40.-.-), encoded by fig|388739.3.peg.2710 or fig|388739.3.peg.1425 or fig|388739.3.peg.1426.
- L-Glutamine [extracellular space] + H2O [cytosol] + ATP [cytosol] => ADP [cytosol] + Phosphate [cytosol] + L-Glutamine [cytosol] + H+ [cytosol]. ATP phosphohydrolase (polar-amino-acid-importing) (EC 3.6.3.21, 7.4.2.1), encoded by fig|388739.3.peg.1745 or fig|388739.3.peg.228 or fig|388739.3.peg.225.
- L-Valine [extracellular space] + H2O [cytosol] + ATP [cytosol] => ADP [cytosol] + Phosphate [cytosol] + H+ [cytosol] + L-Valine [cytosol]. nonpolar-amino-acid-transporting ATPase (EC 3.6.3.22), encoded by fig|388739.3.peg.625 or fig|388739.3.peg.2105 or fig|388739.3.peg.1032 or fig|388739.3.peg.2102 or fig|388739.3.peg.1403 or fig|388739.3.peg.1030 or fig|388739.3.peg.4334 or fig|388739.3.peg.1407 or fig|388739.3.peg.4338 or fig|388739.3.peg.2104 or fig|388739.3.peg.4336 or fig|388739.3.peg.1033 or fig|388739.3.peg.626 or fig|388739.3.peg.2106 or fig|388739.3.peg.1028 or fig|388739.3.peg.1029.
- K+ [extracellular space] <=> K+ [cytosol]. Potassium uptake (EC 1.A.1.-.-), encoded by fig|388739.3.peg.95 or fig|388739.3.peg.752 or fig|388739.3.peg.1355.
- H2O [cytosol] + ATP [cytosol] + Thiamin [extracellular space] => ADP [cytosol] + Phosphate [cytosol] + H+ [cytosol] + Thiamin [cytosol]. thiamine transport via ABC system (EC 7.6.2.p), encoded by fig|388739.3.peg.4102 and fig|388739.3.peg.4101 and fig|388739.3.peg.4103.
- Glycerol [extracellular space] + H2O [cytosol] + ATP [cytosol] => ADP [cytosol] + Phosphate [cytosol] + H+ [cytosol] + Glycerol [cytosol]. TRANS-RXNAVI-26732, encoded by fig|388739.3.peg.2745 or fig|388739.3.peg.2746 or fig|388739.3.peg.2743 or fig|388739.3.peg.2744 or fig|388739.3.peg.2742.
- Ala-Ala [extracellular space] + H2O [cytosol] + ATP [cytosol] => ADP [cytosol] + Phosphate [cytosol] + H+ [cytosol] + Ala-Ala [cytosol]. D-alanyl-D-alanine (DalaDala) transport via ABC system (periplasm) (EC 3.6.3.23), encoded by fig|388739.3.peg.928 or fig|388739.3.peg.3270 or fig|388739.3.peg.929 or fig|388739.3.peg.1463 or fig|388739.3.peg.3268.
- Mg [extracellular space] + H2O [cytosol] + ATP [cytosol] => Mg [cytosol] + ADP [cytosol] + Phosphate [cytosol] + H+ [cytosol]. Mg2+-importing ATPase (EC 3.6.3.2, 7.2.2.m), no gene assigned.
- O2 [extracellular space] <=> O2 [cytosol]. O2 transport via diffusion, no gene assigned.
- CO2 [extracellular space] <=> CO2 [cytosol]. CO2 transporter via diffusion, no gene assigned.
- Cu2+ [extracellular space] + H2O [cytosol] + ATP [cytosol] => Cu2+ [cytosol] + ADP [cytosol] + Phosphate [cytosol] + H+ [cytosol]. Copper transport via ABC system, encoded by fig|388739.3.peg.615 or fig|388739.3.peg.2644 or fig|388739.3.peg.4064.
- H2O [cytosol] + ATP [cytosol] + Cu2+ [cytosol] => ADP [cytosol] + Phosphate [cytosol] + Cu2+ [extracellular space] + H+ [cytosol]. Copper-transporting ATPase (EC 3.6.3.-, 3.6.3.4, 3.A.3.-.-), encoded by fig|388739.3.peg.615 or fig|388739.3.peg.2644 or fig|388739.3.peg.4064.
- L-Lysine [extracellular space] + H2O [cytosol] + ATP [cytosol] => L-Lysine [cytosol] + ADP [cytosol] + Phosphate [cytosol] + H+ [cytosol]. ATP phosphohydrolase (polar-amino-acid-importing) (EC 3.6.3.21), encoded by fig|388739.3.peg.3399 or fig|388739.3.peg.3397 or fig|388739.3.peg.3789 or fig|388739.3.peg.3785.
- L-Lysine [cytosol] + H+ [extracellular space] <=> L-Lysine [extracellular space] + H+ [cytosol]. L-lysine transport out via proton antiport reversible, encoded by fig|388739.3.peg.4398 or fig|388739.3.peg.454 or fig|388739.3.peg.2016 or fig|388739.3.peg.1172.